A KEGG organism pathway
Organism: Ipomoea triloba (trilobed morning glory) (Eukaryotes > Plants > Eudicots > Morning-glory family)
Genes are placed on KEGG's reference pathway by orthology. The organism may not use every step.

## Reaction sequence 1
1) Naringenin => Dihydrokaempferol. Naringenin + 2-Oxoglutarate + Oxygen <=> Dihydrokaempferol + Succinate + CO2 (R02444, EC 1.14.11.9). Catalysed by naringenin 3-dioxygenase: 116011765, 115998797.
2) Dihydrokaempferol => cis-3,4-Leucopelargonidin. cis-3,4-Leucopelargonidin + NADP+ <=> Dihydrokaempferol + NADPH + H+ (R03123, EC 1.1.1.219). Catalysed by bifunctional dihydroflavonol 4-reductase/flavanone 4-reductase: 115997971, 115999112, 115999903.
3) cis-3,4-Leucopelargonidin => Pelargonidin. cis-3,4-Leucopelargonidin + 2-Oxoglutarate + Oxygen <=> Pelargonidin + Succinate + CO2 + 2 H2O (R04276, EC 1.14.20.4). Catalysed by anthocyanidin synthase: 116000893.

## Reaction sequence 2
1) p-Coumaroyl-CoA => Isoliquiritigenin. p-Coumaroyl-CoA + 3 Malonyl-CoA + NADPH + H+ <=> Isoliquiritigenin + 4 CoA + 3 CO2 + NADP+ + H2O (R06568, EC 2.3.1.170). Catalysed by chalcone synthase: 116016651, 116018898, 116019218, 116020611, 116015093.
2) Isoliquiritigenin <=> Liquiritigenin (R06556, EC 5.5.1.6). Catalysed by chalcone isomerase: 116019023, 115999875.

## Further reactions
- Naringenin => Eriodictyol. Naringenin + [Reduced NADPH---hemoprotein reductase] + Oxygen <=> Eriodictyol + [Oxidized NADPH---hemoprotein reductase] + H2O (R02442, EC 1.14.14.82). Catalysed by flavonoid 3'-monooxygenase: 116028975, 116028976.
- Eriodictyol => Taxifolin. Eriodictyol + 2-Oxoglutarate + Oxygen <=> Taxifolin + Succinate + CO2 (R03640, EC 1.14.11.9). Catalysed by naringenin 3-dioxygenase: 116011765, 115998797.
- Taxifolin => Quercetin. Taxifolin + 2-Oxoglutarate + Oxygen <=> Quercetin + Succinate + CO2 + H2O (R02160, EC 1.14.20.6). Catalysed by flavonol synthase: 116002506.
- Taxifolin => Leucocyanidin. Leucocyanidin + NADP+ <=> Taxifolin + NADPH + H+ (R03636, EC 1.1.1.219). Catalysed by bifunctional dihydroflavonol 4-reductase/flavanone 4-reductase: 115997971, 115999112, 115999903.
- Leucocyanidin => Cyanidin. Cyanidin + Succinate + CO2 + 2 H2O <=> Leucocyanidin + 2-Oxoglutarate + Oxygen + H+ (R05036, EC 1.14.20.4). Catalysed by anthocyanidin synthase: 116000893.
- Leucocyanidin => Taxifolin. Leucocyanidin + 2-Oxoglutarate + Oxygen <=> Taxifolin + Succinate + CO2 + H2O (R05723, EC 1.14.20.4). Catalysed by anthocyanidin synthase: 116000893.
- Dihydromyricetin => Leucodelphinidin. Leucodelphinidin + NADP+ <=> Dihydromyricetin + NADPH + H+ (R05038, EC 1.1.1.219). Catalysed by bifunctional dihydroflavonol 4-reductase/flavanone 4-reductase: 115997971, 115999112, 115999903.
- Leucodelphinidin => Delphinidin. Delphinidin + Succinate + CO2 + 2 H2O <=> Leucodelphinidin + 2-Oxoglutarate + Oxygen + H+ (R05037, EC 1.14.20.4). Catalysed by anthocyanidin synthase: 116000893.
- Dihydromyricetin => Myricetin. Dihydromyricetin + 2-Oxoglutarate + Oxygen <=> Myricetin + Succinate + CO2 + H2O (R06539, EC 1.14.20.6). Catalysed by flavonol synthase: 116002506.
- Eriodictyol => Luteoforol. Luteoforol + NADP+ <=> Eriodictyol + NADPH + H+ (R04901, EC 1.1.1.234). Catalysed by bifunctional dihydroflavonol 4-reductase/flavanone 4-reductase: 115997971, 115999112, 115999903.
- Pentahydroxyflavanone => Dihydromyricetin. Pentahydroxyflavanone + 2-Oxoglutarate + Oxygen <=> Dihydromyricetin + Succinate + CO2 (R05039, EC 1.14.11.9). Catalysed by naringenin 3-dioxygenase: 116011765, 115998797.
- Apigenin => Luteolin. Apigenin + [Reduced NADPH---hemoprotein reductase] + Oxygen <=> Luteolin + [Oxidized NADPH---hemoprotein reductase] + H2O (R06537, EC 1.14.14.82). Catalysed by flavonoid 3'-monooxygenase: 116028975, 116028976.
- Naringenin => Apiforol. Naringenin + NADPH + H+ <=> Apiforol + NADP+ (R06610, EC 1.1.1.234). Catalysed by bifunctional dihydroflavonol 4-reductase/flavanone 4-reductase: 115997971, 115999112, 115999903.
- Dihydrokaempferol => Taxifolin. Dihydrokaempferol + [Reduced NADPH---hemoprotein reductase] + Oxygen <=> Taxifolin + [Oxidized NADPH---hemoprotein reductase] + H2O (R03124, EC 1.14.14.82). Catalysed by flavonoid 3'-monooxygenase: 116028975, 116028976.
- Dihydrokaempferol => Kaempferol. Dihydrokaempferol + 2-Oxoglutarate + Oxygen <=> Kaempferol + Succinate + CO2 + H2O (R03126, EC 1.14.20.6). Catalysed by flavonol synthase: 116002506.
- Kaempferol => Quercetin. Kaempferol + [Reduced NADPH---hemoprotein reductase] + Oxygen <=> Quercetin + [Oxidized NADPH---hemoprotein reductase] + H2O (R06538, EC 1.14.14.82). Catalysed by flavonoid 3'-monooxygenase: 116028975, 116028976.
- cis-3,4-Leucopelargonidin => Dihydrokaempferol. cis-3,4-Leucopelargonidin + 2-Oxoglutarate + Oxygen <=> Dihydrokaempferol + Succinate + CO2 + H2O (R06540, EC 1.14.20.4). Catalysed by anthocyanidin synthase: 116000893.
- p-Coumaroyl-CoA => Naringenin chalcone. p-Coumaroyl-CoA + 3 Malonyl-CoA <=> Naringenin chalcone + 4 CoA + 3 CO2 (R01613, EC 2.3.1.74). Catalysed by chalcone synthase: 116016651, 116018898, 116019218, 116020611, 116015093.
- Naringenin chalcone => Naringenin. Naringenin <=> Naringenin chalcone (R02446, EC 5.5.1.6). Catalysed by chalcone isomerase: 116019023, 115999875.
- p-Coumaroyl-CoA => 4-Coumaroylshikimate. p-Coumaroyl-CoA + Shikimate <=> CoA + 4-Coumaroylshikimate (R02416, EC 2.3.1.133). Catalysed by shikimate O-hydroxycinnamoyltransferase: 116001822, 116017083, 116002627, 116017245, 116003571, 116004209, 116004977, 116005234, 116005303, 116005334, 116022581, 116010075, 116010446, 115996094, 115996098, 115996102, 115996103, 115996401, 115996402, 116011177, 116024645, 115997127, 116025346, 116025347, 116025348, 116025405, 116025406, 116012669, 116014158, 116015488, 116028808, 116015787, 116015789, 116015790, 116015791, 116015792.
- 4-Coumaroylshikimate => 5-O-Caffeoylshikimic acid. 4-Coumaroylshikimate + [Reduced NADPH---hemoprotein reductase] + Oxygen <=> 5-O-Caffeoylshikimic acid + [Oxidized NADPH---hemoprotein reductase] + H2O (R06582, EC 1.14.14.96). Catalysed by 5-O-(4-coumaroyl)-D-quinate 3'-monooxygenase: 115996353, 116029460.
- 5-O-Caffeoylshikimic acid => Caffeoyl-CoA. 5-O-Caffeoylshikimic acid + CoA <=> Caffeoyl-CoA + Shikimate (R07433, EC 2.3.1.133). Catalysed by shikimate O-hydroxycinnamoyltransferase: 116001822, 116017083, 116002627, 116017245, 116003571, 116004209, 116004977, 116005234, 116005303, 116005334, 116022581, 116010075, 116010446, 115996094, 115996098, 115996102, 115996103, 115996401, 115996402, 116011177, 116024645, 115997127, 116025346, 116025347, 116025348, 116025405, 116025406, 116012669, 116014158, 116015488, 116028808, 116015787, 116015789, 116015790, 116015791, 116015792.
- Caffeoyl-CoA => Feruloyl-CoA. S-Adenosyl-L-methionine + Caffeoyl-CoA <=> S-Adenosyl-L-homocysteine + Feruloyl-CoA (R01942, EC 2.1.1.104). Catalysed by caffeoyl-CoA O-methyltransferase: 116018772, 116018984, 116020734, 115997386, 115998829, 115998830, 115999240, 115999241, 115999947, 116000260.
- Feruloyl-CoA => Homoeriodictyol chalcone. Feruloyl-CoA + 3 Malonyl-CoA <=> Homoeriodictyol chalcone + 4 CoA + 3 CO2 (R07989, EC 2.3.1.74). Catalysed by chalcone synthase: 116016651, 116018898, 116019218, 116020611, 116015093.
- Caffeoyl-CoA => Eriodictyol chalcone. Caffeoyl-CoA + 3 Malonyl-CoA <=> Eriodictyol chalcone + 4 CoA + 3 CO2 (R07988, EC 2.3.1.74). Catalysed by chalcone synthase: 116016651, 116018898, 116019218, 116020611, 116015093.
- p-Coumaroyl-CoA => p-Coumaroyl quinic acid. p-Coumaroyl-CoA + Quinate <=> CoA + p-Coumaroyl quinic acid (R07432, EC 2.3.1.133). Catalysed by shikimate O-hydroxycinnamoyltransferase: 116001822, 116017083, 116002627, 116017245, 116003571, 116004209, 116004977, 116005234, 116005303, 116005334, 116022581, 116010075, 116010446, 115996094, 115996098, 115996102, 115996103, 115996401, 115996402, 116011177, 116024645, 115997127, 116025346, 116025347, 116025348, 116025405, 116025406, 116012669, 116014158, 116015488, 116028808, 116015787, 116015789, 116015790, 116015791, 116015792.
- p-Coumaroyl quinic acid => Chlorogenate. p-Coumaroyl quinic acid + [Reduced NADPH---hemoprotein reductase] + Oxygen <=> Chlorogenate + [Oxidized NADPH---hemoprotein reductase] + H2O (R04342, EC 1.14.14.96). Catalysed by 5-O-(4-coumaroyl)-D-quinate 3'-monooxygenase: 115996353, 116029460.
- Chlorogenate => Caffeoyl-CoA. Caffeoyl-CoA + Quinate <=> CoA + Chlorogenate (R01945, EC 2.3.1.133). Catalysed by shikimate O-hydroxycinnamoyltransferase: 116001822, 116017083, 116002627, 116017245, 116003571, 116004209, 116004977, 116005234, 116005303, 116005334, 116022581, 116010075, 116010446, 115996094, 115996098, 115996102, 115996103, 115996401, 115996402, 116011177, 116024645, 115997127, 116025346, 116025347, 116025348, 116025405, 116025406, 116012669, 116014158, 116015488, 116028808, 116015787, 116015789, 116015790, 116015791, 116015792.
- Dihydro-4-coumaroyl-CoA => Phloretin. Dihydro-4-coumaroyl-CoA + 3 Malonyl-CoA <=> Phloretin + 4 CoA + 3 CO2 (R12117, EC 2.3.1.74). Catalysed by chalcone synthase: 116016651, 116018898, 116019218, 116020611, 116015093.
- Butein <=> Butin (R07995, EC 5.5.1.6). Catalysed by chalcone isomerase: 116019023, 115999875.
- Butin => Fustin. Butin + 2-Oxoglutarate + Oxygen <=> Fustin + Succinate + CO2 (R07997, EC 1.14.11.9). Catalysed by naringenin 3-dioxygenase: 116011765, 115998797.
- Fustin => Fisetinidol-4beta-ol. Fisetinidol-4beta-ol + NADP+ <=> Fustin + NADPH + H+ (R07999, EC 1.1.1.219). Catalysed by bifunctional dihydroflavonol 4-reductase/flavanone 4-reductase: 115997971, 115999112, 115999903.
- Liquiritigenin => Garbanzol. Liquiritigenin + 2-Oxoglutarate + Oxygen <=> Garbanzol + Succinate + CO2 (R07996, EC 1.14.11.9). Catalysed by naringenin 3-dioxygenase: 116011765, 115998797.
- Garbanzol => 5-Deoxyleucopelargonidin. 5-Deoxyleucopelargonidin + NADP+ <=> Garbanzol + NADPH + H+ (R07998, EC 1.1.1.219). Catalysed by bifunctional dihydroflavonol 4-reductase/flavanone 4-reductase: 115997971, 115999112, 115999903.
- Garbanzol => Fustin. Garbanzol + [Reduced NADPH---hemoprotein reductase] + Oxygen <=> Fustin + [Oxidized NADPH---hemoprotein reductase] + H2O (R08032, EC 1.14.14.82). Catalysed by flavonoid 3'-monooxygenase: 116028975, 116028976.
- Liquiritigenin => Butin. Liquiritigenin + [Reduced NADPH---hemoprotein reductase] + Oxygen <=> Butin + [Oxidized NADPH---hemoprotein reductase] + H2O (R08002, EC 1.14.14.82). Catalysed by flavonoid 3'-monooxygenase: 116028975, 116028976.
- Cinnamoyl-CoA => Pinocembrin chalcone. Cinnamoyl-CoA + 3 Malonyl-CoA <=> Pinocembrin chalcone + 4 CoA + 3 CO2 (R07987, EC 2.3.1.74). Catalysed by chalcone synthase: 116016651, 116018898, 116019218, 116020611, 116015093.
- Pinocembrin chalcone <=> Pinocembrin (R07990, EC 5.5.1.6). Catalysed by chalcone isomerase: 116019023, 115999875.
- Pinocembrin => Pinobanksin. Pinocembrin + 2-Oxoglutarate + Oxygen <=> Pinobanksin + Succinate + CO2 (R07993, EC 1.14.11.9). Catalysed by naringenin 3-dioxygenase: 116011765, 115998797.
- Pinobanksin => Galangin. Pinobanksin + 2-Oxoglutarate + Oxygen <=> Galangin + Succinate + CO2 + H2O (R08082, EC 1.14.20.6). Catalysed by flavonol synthase: 116002506.
- Cinnamoyl-CoA => p-Coumaroyl-CoA. Cinnamoyl-CoA + [Reduced NADPH---hemoprotein reductase] + Oxygen <=> p-Coumaroyl-CoA + [Oxidized NADPH---hemoprotein reductase] + H2O (R08815, EC 1.14.14.91). Catalysed by trans-cinnamate 4-monooxygenase: 116011928, 116025306, 116025383, 116016607.

## Compounds on the reference map, across all species
p-Coumaroyl-CoA; Caffeoyl-CoA; Quercetin; Feruloyl-CoA; Naringenin; Cinnamoyl-CoA; Phloretin; Chlorogenate; Dihydrokaempferol; Fustin; Vitexin; Apigenin; Luteolin; Phlorizin; Taxifolin; Hesperetin; Dihydromyricetin; 4-Coumaroylshikimate; cis-3,4-Leucopelargonidin; Isosakuranetin; Eriodictyol; Kaempferol; Pelargonidin; Cyanidin; Leucocyanidin; Luteoforol; Delphinidin; Leucodelphinidin; Pentahydroxyflavanone; Naringenin chalcone; (+)-Catechin; Butein; Isoliquiritigenin; Naringenin 7-O-beta-D-glucoside; Afzelechin; Butin; (-)-Epicatechin; Fisetinidol-4beta-ol; Garbanzol; Homoeriodictyol; Liquiritigenin; Naringin; Neohesperidin; Pinobanksin; Pinocembrin; Sakuranetin; Chrysin; Galangin; Myricetin; Tricetin; 5-O-Caffeoylshikimic acid; 7,4'-Dihydroxyflavone; Apiforol; (+)-Gallocatechin; (-)-Epiafzelechin; (-)-Epigallocatechin; p-Coumaroyl quinic acid; Eriodictyol chalcone; Pinocembrin chalcone; Homoeriodictyol chalcone; Phlorizin chalcone; 2',4,4',6'-Tetrahydroxychalcone 4'-O-glucoside; 2',3,4,4',6'-Peptahydroxychalcone 4'-O-glucoside; Aureusidin 6-O-glucoside; Bracteatin 6-O-glucoside; 5-Deoxyleucopelargonidin; Desmethylxanthohumol; Xanthohumol; Pinobanksin 3-O-acetate; Pinostrobin; Hesperetin 7-O-glucoside; 8-C-Glucosylnaringenin; Dihydro-4-coumaroyl-CoA; 4-O-Methylxanthohumol

This pathway is Flavonoid biosynthesis - Ipomoea triloba (trilobed morning glory).
KEGG pathway itr00941
Class: Metabolism > Biosynthesis of other secondary metabolites

Flavonoids are a major class of plant secondary metabolites that serves a multitude of functions including pigments and antioxidant activity. Flavonoids are synthesized from phenylpropanoid derivatives by condensation with malonyl-CoA. For example, condensation of p-coumaroyl-CoA (C6-C3) with three malonyl-CoA (C3) molecules results in naringenin chalcone with a diphenylpropane (C6-C3-C6) unit, which is converted to naringenin with the flavone (2-phenylchromen-4-one) backbone by conjugate ring closure. These and further modifications yield a variety of structural forms including chalcones, flavanones, dihyroflavonols, and flavans, anthocyanins, flavones and flavonols, and isoflavonoids.

## Modules complete in this genome
- Flavanone biosynthesis, phenylalanine => naringenin (M00137)
- Flavonoid biosynthesis, naringenin => pelargonidin (M00138)

## Related pathways
- Phenylpropanoid biosynthesis; Anthocyanin biosynthesis; Isoflavonoid biosynthesis; Flavone and flavonol biosynthesis
